# Cell wall organisation > cutin and suberin > cuticular lipid formation > monoacylglyceryl ester monomer biosynthesis

Organism: Schrenkiella parvula
Source: MapMan bin assignment (PLAZA 5.0)

Cell wall organisation > cutin and suberin > cuticular lipid formation > monoacylglyceryl ester monomer biosynthesis > cutin sn-glycerol-3-phosphate acyltransferase (2):
Sp1g00710, Sp4g20430

Cell wall organisation > cutin and suberin > cuticular lipid formation > monoacylglyceryl ester monomer biosynthesis > suberin sn-glycerol-3-phosphate acyltransferase (2):
- Sp3g09660
- Sp6g36820

Identifier: 21.9.1.5
Parent bin: Cell wall organisation > cutin and suberin > cuticular lipid formation
Child terms with annotated genes: Cell wall organisation > cutin and suberin > cuticular lipid formation > monoacylglyceryl ester monomer biosynthesis > cutin sn-glycerol-3-phosphate acyltransferase (2); Cell wall organisation > cutin and suberin > cuticular lipid formation > monoacylglyceryl ester monomer biosynthesis > suberin sn-glycerol-3-phosphate acyltransferase (2)
